Peptidoglycan biosynthesis in Aquamicrobium aerolatum DSM 21857

Class: Cell wall biogenesis. Proteins placed by automatic annotation (unreviewed entries).

Member: D-alanine--D-alanine ligase (EC 6.3.2.4). Genes: ddl (SAMN03080618_02782, A0A1I3QTC4)
  2 D-alanine + ATP = D-alanyl-D-alanine + ADP + phosphate + H(+) [RHEA:11224]
Member: UDP-N-acetylmuramate dehydrogenase (EC 1.3.1.98). Genes: murB (SAMN03080618_02783, A0A1I3QUM8)
  UDP-N-acetyl-alpha-D-muramate + NADP(+) = UDP-N-acetyl-3-O-(1-carboxyvinyl)-alpha-D-glucosamine + NADPH + H(+) [RHEA:12248]
Member: glutamate racemase (EC 5.1.1.3). Genes: murI (SAMN03080618_01336, A0A1I3L166)
  L-glutamate = D-glutamate [RHEA:12813]
Member: UDP-N-acetylmuramoyl-L-alanine--D-glutamate ligase (EC 6.3.2.9). Genes: murD (SAMN03080618_02787, A0A1I3QUW8)
  UDP-N-acetyl-alpha-D-muramoyl-L-alanine + D-glutamate + ATP = UDP-N-acetyl-alpha-D-muramoyl-L-alanyl-D-glutamate + ADP + phosphate + H(+) [RHEA:16429]
Member: UDP-N-acetylglucosamine 1-carboxyvinyltransferase (EC 2.5.1.7). Genes: murA (SAMN03080618_00132, A0A1I3HE16)
  phosphoenolpyruvate + UDP-N-acetyl-alpha-D-glucosamine = UDP-N-acetyl-3-O-(1-carboxyvinyl)-alpha-D-glucosamine + phosphate [RHEA:18681]
Member: UDP-N-acetylmuramate--L-alanine ligase (EC 6.3.2.8). Genes: murC (SAMN03080618_02784, A0A1I3QUP5)
  UDP-N-acetyl-alpha-D-muramate + L-alanine + ATP = UDP-N-acetyl-alpha-D-muramoyl-L-alanine + ADP + phosphate + H(+) [RHEA:23372]
Member: UDP-N-acetylmuramoyl-L-alanyl-D-glutamate--2,6-diaminopimelate ligase (EC 6.3.2.13). Genes: murE (SAMN03080618_02790, A0A1I3QW67)
  UDP-N-acetyl-alpha-D-muramoyl-L-alanyl-D-glutamate + meso-2,6-diaminopimelate + ATP = UDP-N-acetyl-alpha-D-muramoyl-L-alanyl-gamma-D-glutamyl-meso-2,6-diaminopimelate + ADP + phosphate + H(+) [RHEA:23676]
Member: peptidoglycan glycosyltransferase (EC 2.4.99.28). Genes: mtgA (SAMN03080618_00794, A0A1I3J5Y6), SAMN03080618_00890 (A0A1I3JKJ9), SAMN03080618_01134 (A0A1I3KBW4), SAMN03080618_02422 (A0A1I3PSY3), SAMN03080618_02637 (A0A1I3QGF2)
  [GlcNAc-(1->4)-Mur2Ac(oyl-L-Ala-gamma-D-Glu-L-Lys-D-Ala-D-Ala)](n)-di-trans,octa-cis-undecaprenyl diphosphate + beta-D-GlcNAc-(1->4)-Mur2Ac(oyl-L-Ala-gamma-D-Glu-L-Lys-D-Ala-D-Ala)-di-trans,octa-cis-undecaprenyl diphosphate = [GlcNAc-(1->4)-Mur2Ac(oyl-L-Ala-gamma-D-Glu-L-Lys-D-Ala-D-Ala)](n+1)-di-trans,octa-cis-undecaprenyl diphosphate + di-trans,octa-cis-undecaprenyl diphosphate + H(+) [RHEA:23708]
Member: UDP-N-acetylmuramoyl-tripeptide--D-alanyl-D-alanine ligase (EC 6.3.2.10). Genes: murF (SAMN03080618_02789, A0A1I3QW10)
  D-alanyl-D-alanine + UDP-N-acetyl-alpha-D-muramoyl-L-alanyl-gamma-D-glutamyl-meso-2,6-diaminopimelate + ATP = UDP-N-acetyl-alpha-D-muramoyl-L-alanyl-gamma-D-glutamyl-meso-2,6-diaminopimeloyl-D-alanyl-D-alanine + ADP + phosphate + H(+) [RHEA:28374]
Member: phospho-N-acetylmuramoyl-pentapeptide-transferase (EC 2.7.8.13). Genes: mraY (SAMN03080618_02788, A0A1I3QTN7)
  UDP-N-acetyl-alpha-D-muramoyl-L-alanyl-gamma-D-glutamyl-meso-2,6-diaminopimeloyl-D-alanyl-D-alanine + di-trans,octa-cis-undecaprenyl phosphate = di-trans,octa-cis-undecaprenyl diphospho-N-acetyl-alpha-D-muramoyl-L-alanyl-D-glutamyl-meso-2,6-diaminopimeloyl-D-alanyl-D-alanine + UMP [RHEA:28386]
Member: undecaprenyldiphospho-muramoylpentapeptide beta-N-acetylglucosaminyltransferase (EC 2.4.1.227). Genes: murG (SAMN03080618_02785, A0A1I3QVT0)
  di-trans,octa-cis-undecaprenyl diphospho-N-acetyl-alpha-D-muramoyl-L-alanyl-D-glutamyl-meso-2,6-diaminopimeloyl-D-alanyl-D-alanine + UDP-N-acetyl-alpha-D-glucosamine = di-trans,octa-cis-undecaprenyl diphospho-[N-acetyl-alpha-D-glucosaminyl-(1->4)]-N-acetyl-alpha-D-muramoyl-L-alanyl-D-glutamyl-meso-2,6-diaminopimeloyl-D-alanyl-D-alanine + UDP + H(+) [RHEA:31227]
Other members. Genes: SAMN03080618_00173 (A0A1I3HGM5), SAMN03080618_00226 (A0A1I3HJK7), SAMN03080618_00596 (A0A1I3IHD9), SAMN03080618_00691 (A0A1I3IX25), SAMN03080618_00869 (A0A1I3JIU2), SAMN03080618_01112 (A0A1I3KAI4), SAMN03080618_01277 (A0A1I3KW36), SAMN03080618_01299 (A0A1I3KY49), murJ (SAMN03080618_01531, A0A1I3LLG2), SAMN03080618_01535 (A0A1I3LME2), SAMN03080618_01702 (A0A1I3M7L7), SAMN03080618_02051 (A0A1I3NDJ3), SAMN03080618_02256 (A0A1I3PA07), SAMN03080618_02531 (A0A1I3Q4R2), SAMN03080618_02903 (A0A1I3R7U7), SAMN03080618_03056 (A0A1I3RI92)
